Siroheme biosynthesis in Pseudomonas taiwanensis

Class: Porphyrin-containing compound metabolism. Proteins placed by automatic annotation (unreviewed entries).

Sub-pathway: precorrin-2 from uroporphyrinogen III
Step 1 of 1: uroporphyrinogen-III C-methyltransferase (EC 2.1.1.107); precorrin-2 dehydrogenase (EC 1.3.1.76); sirohydrochlorin ferrochelatase (EC 4.99.1.4). Genes: cobA (ICN73_23560, A0A7L9GET3)
  uroporphyrinogen III + 2 S-adenosyl-L-methionine = precorrin-2 + 2 S-adenosyl-L-homocysteine + H(+) [RHEA:32459]
  precorrin-2 + NAD(+) = sirohydrochlorin + NADH + 2 H(+) [RHEA:15613]
  siroheme + 2 H(+) = sirohydrochlorin + Fe(2+) [RHEA:24360]

Not placed at a step:
Other members. Genes: cobA (ICN73_14640, A0A7L9G9U2)
